MapMan bin: Chromatin organisation > post-translational histone modification > histone acetylation > NuA4 histone acetyltransferase complex > module shared with NuA4/SWR1 complexes
Species: Lotus japonicus
Database: MapMan bin assignment (MapMan store resource 543)
Identifier: 12.3.2.1.5
Parent bin: Chromatin organisation > post-translational histone modification > histone acetylation > NuA4 histone acetyltransferase complex
Child terms with annotated genes: Chromatin organisation > post-translational histone modification > histone acetylation > NuA4 histone acetyltransferase complex > module shared with NuA4/SWR1 complexes > component ARP4 (1); Chromatin organisation > post-translational histone modification > histone acetylation > NuA4 histone acetyltransferase complex > module shared with NuA4/SWR1 complexes > component YAF9 (2); Chromatin organisation > post-translational histone modification > histone acetylation > NuA4 histone acetyltransferase complex > module shared with NuA4/SWR1 complexes > recruitment factor component SWC4 (2)

Chromatin organisation > post-translational histone modification > histone acetylation > NuA4 histone acetyltransferase complex > module shared with NuA4/SWR1 complexes > component ARP4 (1):
lotjagi2g1v0247800

Chromatin organisation > post-translational histone modification > histone acetylation > NuA4 histone acetyltransferase complex > module shared with NuA4/SWR1 complexes > component YAF9 (2):
lotjagi2g1v0381600, lotjagi3g1v0516000

Chromatin organisation > post-translational histone modification > histone acetylation > NuA4 histone acetyltransferase complex > module shared with NuA4/SWR1 complexes > recruitment factor component SWC4 (2):
lotjagi1g1v0757000, lotjagi5g1v0242300
